Nucleotide excision repair - Fervidibacillus albus
KEGG pathway faf03420
Organism: Fervidibacillus albus (Prokaryotes > Bacteria > Bacilli > Fervidibacillus)
Projected from a reference pathway through KEGG orthologs, so not all of it need apply to this organism.
Only part of this genome's gene assignments is listed here.
Class: Genetic Information Processing > Replication and repair

[Genes]
* ligA (OE104_11485): DNA ligase (NAD+) [K01972; EC 6.5.1.2]
* polA (OE104_02200): DNA polymerase I [K02335; EC 2.7.7.7]
* pcrA (OE104_11490): ATP-dependent DNA helicase UvrD/PcrA/SRS2 [K03657; EC 5.6.2.4]
* uvrA (OE104_00410): excinuclease ABC subunit A [K03701]
* uvrB (OE104_00405): excinuclease ABC subunit B [K03702]
* uvrC (OE104_02390): excinuclease ABC subunit C [K03703]
* mfd (OE104_13235): transcription-repair coupling factor (superfamily II helicase) [K03723; EC 5.6.2.4]
